Carbohydrate-active enzymes of one genome, by CAZy family (locus or protein name [GenBank protein]).
Glycoside Hydrolases (GH) in 80 proteins; GlycosylTransferases (GT) in 41 proteins; Carbohydrate Esterases (CE) in 7 proteins; Auxiliary Activitys (AA) in 1 proteins; Carbohydrate-Binding Modules (CBM) in 13 proteins

GH1 (7): KGP25_15885 (AscB) [UAN20652.1]; KGP25_19860 [UAN21389.1]; KGP25_17250 [UAN20912.1]; KGP25_07245 [UAN23503.1]; KGP25_23200 [UAN21978.1]; KGP25_00190 [UAN22207.1]; KGP25_18900 [UAN21214.1]
GH2 (2): KGP25_05490 [UAN23184.1]; KGP25_12130 [UAN19969.1]
GH3 (3): KGP25_08970 (NagZ) [UAN24476.1]; KGP25_15845 (BglX) [UAN20644.1]; KGP25_09625 [UAN23952.1]
GH4 (3): KGP25_17625 [UAN20982.1]; KGP25_00075 [UAN22185.1]; KGP25_09405 [UAN23911.1]
GH5 (2): KGP25_22940 [UAN24615.1]; KGP25_03180 [UAN22754.1]
GH8 (2): KGP25_23065 [UAN24620.1]; KGP25_23025 (BcsZ) [UAN24619.1]
GH13 (6): KGP25_12900 [UAN24514.1]; KGP25_14770 (AmyA) [UAN24535.1]; KGP25_02890 (TreC) [UAN22703.1]; KGP25_11390 [UAN24277.1]; KGP25_12035 (TreY) [UAN24399.1]; KGP25_01170 [UAN22388.1]
GH18 (1): KGP25_09245 [UAN23881.1]
GH18+CBM5+CBM5 (1): KGP25_07655 [UAN23580.1]
GH19 (1): KGP25_00635 [UAN22288.1]
GH19+CBM73 (1): KGP25_07665 [UAN23582.1]
GH20 (1): KGP25_02910 [UAN22706.1]
GH23 (8): KGP25_20140 (MltC) [UAN24585.1]; KGP25_03715 (SltY) [UAN22854.1]; KGP25_17760 (MltF) [UAN21009.1]; KGP25_17450 [UAN20950.1]; KGP25_19610 [UAN21343.1]; KGP25_07660 (IagB) [UAN23581.1]; KGP25_13910 (EmtA) [UAN20302.1]; KGP25_18240 [UAN21092.1]
GH23+CBM50+CBM50 (1): KGP25_04700 (MltD) [UAN23036.1]
GH24 (4): KGP25_13290 [UAN20187.1]; KGP25_18345 [UAN21111.1]; KGP25_22960 (fragment) [UAN21941.1]; KGP25_21020 [UAN21586.1]
GH28 (1): KGP25_08405 [UAN23723.1]
GH31 (3): KGP25_00775 (YicI) [UAN22312.1]; KGP25_23945 [UAN22111.1]; KGP25_07270 [UAN23507.1]
GH32 (2): KGP25_15735 [UAN20625.1]; KGP25_12190 [UAN19980.1]
GH36 (2): KGP25_21425 [UAN21661.1]; KGP25_23810 [UAN22084.1]
GH37 (2): KGP25_22945 [UAN24616.1]; KGP25_13890 [UAN20298.1]
GH38 (1): KGP25_06785 (MngB) [UAN23418.1]
GH43 (1): KGP25_04225 [UAN22952.1]
GH43+CBM91 (1): KGP25_02990 [UAN22720.1]
GH65 (1): KGP25_12865 [UAN20107.1]
GH73 (3): KGP25_26495 [UAN25022.1]; KGP25_01175 [UAN22389.1]; KGP25_08805 (FlgJ) [UAN23800.1]
GH77 (1): KGP25_22700 (MalQ) [UAN21897.1]
GH88 (1): KGP25_08280 [UAN23699.1]
GH102 (1): KGP25_19295 (MltA) [UAN21291.1]
GH103 (1): KGP25_18820 (MltB) [UAN21198.1]
GH104 (1): KGP25_07450 (fragment) [UAN23541.1]
GH105 (1): KGP25_14400 [UAN24531.1]
GH127 (1): KGP25_01090 [UAN22373.1]
GH154 (1): KGP25_08270 [UAN23697.1]
GH186 (2): KGP25_08650 (MdoG) [UAN23769.1]; KGP25_11455 [UAN24289.1]
GHnc (4): KGP25_24880 [UAN24807.1]; KGP25_26285 [UAN25008.1]; KGP25_00105 [UAN22191.1]; KGP25_08920 (YceG) [UAN23822.1]
GT2 (13): KGP25_22825 (ArnC) [UAN24611.1]; KGP25_12100 [UAN24412.1]; KGP25_15460 [UAN20577.1]; KGP25_00960 [UAN22347.1]; KGP25_20515 (PgaC) [UAN21492.1]; KGP25_00910 [UAN22338.1]; KGP25_15550 (WcaE) [UAN20593.1]; KGP25_21345 (WcaA) [UAN21646.1]; KGP25_15430 [UAN20572.1]; KGP25_23035 (BcsA) [UAN21953.1]; KGP25_15570 (WcaA) [UAN20596.1]; KGP25_08655 (MdoH) [UAN23770.1]; KGP25_00890 [UAN22334.1]
GT2+GT2 (1): KGP25_15445 [UAN20575.1]
GT4 (4): KGP25_00925 [UAN22341.1]; KGP25_15495 (WcaL) [UAN20583.1]; KGP25_15525 (WcaI) [UAN20589.1]; KGP25_00920 [UAN22340.1]
GT5 (1): KGP25_22740 (GlgA) [UAN24609.1]
GT9 (3): KGP25_00935 (RfaC) [UAN22343.1]; KGP25_00940 (RfaF) [UAN22344.1]; KGP25_00930 (RfaQ) [UAN22342.1]
GT19 (1): KGP25_04550 (LpxB) [UAN23013.1]
GT20 (1): KGP25_14520 (OtsA) [UAN20414.1]
GT26 (1): KGP25_23355 (RffM) [UAN22002.1]
GT28 (1): KGP25_04125 (MurG) [UAN22932.1]
GT30 (1): KGP25_00895 (WaaA) [UAN22335.1]
GT35 (3): KGP25_22705 (MalP) [UAN21898.1]; KGP25_22735 (GlgP) [UAN21904.1]; KGP25_12800 [UAN20094.1]
GT51 (4): KGP25_22610 (MrcA) [UAN21879.1]; KGP25_21745 (MtgA) [UAN21721.1]; KGP25_04395 (MrcB) [UAN22982.1]; KGP25_17610 (PbpC) [UAN20979.1]
GT56 (1): KGP25_23365 [UAN22004.1]
GT83 (1): KGP25_22810 (ArnT) [UAN21917.1]
GT85 (1): KGP25_12610 [UAN20061.1]
GT119 (2): KGP25_04120 (FtsW) [UAN22931.1]; KGP25_06440 (MrdB) [UAN23362.1]
GT120 (1): KGP25_23360 (WzyE) [UAN22003.1]
GTnc (1): KGP25_15560 (WcaC) [UAN20594.1]
CE4 (1): KGP25_08335 (PuuE) [UAN23710.1]
CE4+GH153 (1): KGP25_20510 (PgaB) [UAN21491.1]
CE8 (1): KGP25_06960 [UAN23447.1]
CE9 (2): KGP25_06590 (NagA) [UAN23382.1]; KGP25_21400 (NagA) [UAN21656.1]
CE11 (1): KGP25_04155 (LpxC) [UAN22938.1]
CEnc (1): KGP25_09410 (ChbG) [UAN23912.1]
AA10+CBM73 (1): KGP25_02915 (GbpA) [UAN22707.1]
CBM34+GH13 (1): KGP25_05170 (MalZ) [UAN23121.1]
CBM48+GH13 (4): KGP25_12030 (GlgX) [UAN24398.1]; KGP25_22755 (GlgB) [UAN21907.1]; KGP25_22750 (GlgX) [UAN21906.1]; KGP25_12040 (TreZ) [UAN24400.1]
CBM50 (3): KGP25_19795 [UAN21377.1]; KGP25_14310 (MepM) [UAN20374.1]; KGP25_19055 (NlpD) [UAN21244.1]

This is Enterobacter sp. JBIWA003.